miR-10 (seed ACCCUGU)
Xenopus tropicalis, TargetScanHuman 8.0

Members: xtr-miR-10a UACCCUGUAGAUCCGAAUUUGUG; xtr-miR-10b UACCCUGUAGAACCGAAUUUGU; xtr-miR-10c CACCCUGUAGAAUCGAAUUUGU

Method: default predictions from seed matches in 3' UTRs; a lower score predicts stronger repression; sites lie in this species' sequence aligned to the human 3' UTR, and genes are matched by the human symbol

Cumulative weighted context++ score -0.4 or lower (6):
hoxa3, actg1, dazap1, hoxb3, bdnf, rorb

Score from -0.4 to -0.2 (13):
- arb2a (ARB2 cotranscriptional regulator A)
- bach2 (BTB domain and CNC homolog 2)
- bcl6 (BCL6, transcription repressor)
- celf2 (CUGBP, Elav-like family member 2)
- esrrg (estrogen related receptor gamma)
- insyn2a (inhibitory synaptic factor 2A)
- jarid2 (jumonji and AT-rich interaction domain containing 2)
- klhl29 (kelch like family member 29)
- mdga2 (MAM domain containing glycosylphosphatidylinositol anchor 2)
- nr5a2 (nuclear receptor subfamily 5 group A member 2)
- otud7a (OTU deubiquitinase 7A)
- skil (SKI-like proto-oncogene)
- zmynd11 (zinc finger MYND-type containing 11)

Score weaker than -0.2, or not scored (18):
- baz2b (bromodomain adjacent to zinc finger domain 2B)
- bcl2l11 (BCL2 like 11)
- csmd1 (CUB and Sushi multiple domains 1)
- ebf2 (EBF transcription factor 2)
- flrt2 (fibronectin leucine rich transmembrane protein 2)
- galnt1 (polypeptide N-acetylgalactosaminyltransferase 1)
- gata6 (GATA binding protein 6)
- il1rapl1 (interleukin 1 receptor accessory protein like 1)
- lgalsl (lectin, galactoside-binding-like)
- myt1l (myelin transcription factor 1 like)
- onecut1 (one cut homeobox 1)
- pde7a (phosphodiesterase 7A)
- pik3ca (phosphatidylinositol-4,5-bisphosphate 3-kinase catalytic subunit alpha)
- pkn2 (protein kinase N2)
- sobp (sine oculis binding protein homolog)
- tenm2 (teneurin transmembrane protein 2)
- tmem260 (transmembrane protein 260)
- ube2i (ubiquitin conjugating enzyme E2 I)
